1-deoxy-D-xylulose 5-phosphate biosynthesis in Limibacillus halophilus

Class: Metabolic intermediate biosynthesis. Proteins placed by automatic annotation (unreviewed entries).

Sub-pathway: 1-deoxy-D-xylulose 5-phosphate from D-glyceraldehyde 3-phosphate and pyruvate
Step 1 of 1: 1-deoxy-D-xylulose-5-phosphate synthase (EC 2.2.1.7). Genes: dxs (FHR98_001380, A0A839SQM0)
  D-glyceraldehyde 3-phosphate + pyruvate + H(+) = 1-deoxy-D-xylulose 5-phosphate + CO2 [RHEA:12605]
